One subsystem of Gut microbiome atlas model msp_0491, a genome-scale metabolic model of unclassified Clostridiales 4 (metagenomic species pangenome msp_0491): 22 reactions.
The model file names no subsystems; reactions are grouped by the subsystem or pathway that their identifiers have in BiGG, VMH, KEGG or MetaCyc, so a group may be only a fragment of its pathway.

reaction | equation | compartment | EC | gene rule | PMID
L-Arginine carboxy-lyase | L-Arginine + H+ => CO2 + Agmatine | cytosol | 4.1.1.19 | - | -
Agmatine amidinohydrolase | H2O + Agmatine => Urea + Putrescine | cytosol | 3.5.3.11 | - | -
L-Ornithine:2-oxo-acid aminotransferase | 2-Oxoglutarate + Ornithine <=> L-Glutamate + L-Glutamate5-semialdehyde | cytosol | 2.6.1.13 | - | -
ATP:L-glutamate 5-phosphotransferase | ATP + L-Glutamate + H+ <=> ADP + L-Glutamyl 5-phosphate | cytosol | 2.7.2.11 | - | -
L-Glutamate-5-semialdehyde:NADP+ 5-oxidoreductase (phosphorylationg) | NADP + Phosphate + L-Glutamate5-semialdehyde <=> NADPH + L-Glutamyl 5-phosphate | cytosol | 1.2.1.41 | - | -
N2-Acetyl-L-ornithine:2-oxoglutarate aminotransferase | 2-Oxoglutarate + N-Acetylornithine <=> L-Glutamate + 2-Acetamido-5-oxopentanoate | cytosol | 2.6.1.11 | - | -
L-Glutamate 5-semialdehyde:NAD+ oxidoreductase | H2O + NAD + L-Glutamate5-semialdehyde => NADH + L-Glutamate + 2 H+ | cytosol | 1.5.1.12 | - | -
L-Ornithine carboxy-lyase | Ornithine + H+ => CO2 + Putrescine | cytosol | 4.1.1.17 | - | -
N-Carbamoylputrescine amidohydrolase | H2O + 2 H+ + N-Carbamoylputrescine => CO2 + NH3 + Putrescine | cytosol | 3.5.1.53 | - | -
L-Proline:NAD+ 5-oxidoreductase | NAD + L-Proline <=> NADH + H+ + 1-Pyrroline-5-carboxylate | cytosol | 1.5.1.2 | - | -
L-Proline:NADP+ 5-oxidoreductase | NADP + L-Proline <=> NADPH + H+ + 1-Pyrroline-5-carboxylate | cytosol | 1.5.1.2 | - | -
Carbamoyl-phosphate:L-ornithine carbamoyltransferase | Ornithine + Carbamoylphosphate => Phosphate + 2 H+ + Citrulline | cytosol | 2.1.3.3 | - | -
L-Arginine,NADPH:oxygen oxidoreductase (nitric-oxide-forming) | 3 NADPH + 4 O2 + 2 L-Arginine + 3 H+ <=> 4 H2O + 3 NADP + 2 Citrulline + 2 NO | cytosol | 1.14.13.39 | - | -
4-Aminobutyraldehyde:NAD+ oxidoreductase | H2O + NADP + 4-Aminobutanal => NADPH + 2 H+ + GABA | cytosol | 1.2.1.3 | - | -
4-aminobutanal:NAD+ 1-oxidoreductase | H2O + NAD + 4-Aminobutanal => NADH + 2 H+ + GABA | cytosol | 1.2.1.19, 1.2.1.3 | - | -
trans-4-Hydroxy-L-proline:NAD+ 5-oxidoreductase | NAD + trans-4-Hydroxy-L-proline <=> NADH + H+ + 3-Hydroxy-L-1-pyrroline-5-carboxylate | cytosol | 1.5.1.2, 1.5.1.12 | - | -
trans-4-Hydroxy-L-proline:NADP+ 5-oxidoreductase | NADP + trans-4-Hydroxy-L-proline <=> NADPH + H+ + 3-Hydroxy-L-1-pyrroline-5-carboxylate | cytosol | 1.5.1.2, 1.5.1.12 | - | -
N4-Acetylaminobutanal:NAD+ oxidoreductase | H2O + NAD + N4-Acetylaminobutanal => NADH + 2 H+ + 4-Acetamidobutanoate | cytosol | 1.2.1.3 | - | -
L-erythro-4-Hydroxyglutamate:NAD+ oxidoreductase | H2O + NAD + L-4-Hydroxyglutamatesemialdehyde => NADH + 2 H+ + 4-Hydroxy-L-glutamate | cytosol | 1.5.1.12, 1.5.99.8 | - | -
L-1-Pyrroline-3-hydroxy-5-carboxylate:NAD+ oxidoreductase | NADH + H+ + 4-Hydroxy-L-glutamate => 2 H2O + NAD + 3-Hydroxy-L-1-pyrroline-5-carboxylate | cytosol | 1.5.1.12 | - | -
L-1-Pyrroline-3-hydroxy-5-carboxylate:NADP+ oxidoreductase | NADPH + H+ + 4-Hydroxy-L-glutamate => 2 H2O + NADP + 3-Hydroxy-L-1-pyrroline-5-carboxylate | cytosol | 1.5.1.12 | - | -
rxn05124 | H2O + O2 + gamma-L-Glutamylputrescine => NH3 + H2O2 + gamma-glutamyl-gamma-butyraldehyde | cytosol | 1.4.3.- | - | -

Subsystem: Arginine and proline metabolism